L-proline biosynthesis in Secundilactobacillus folii

Class: Amino-acid biosynthesis. Proteins placed by automatic annotation (unreviewed entries).

Sub-pathway: L-glutamate 5-semialdehyde from L-glutamate
Step 1 of 2: glutamate 5-kinase (EC 2.7.2.11). Genes: proB (GM612_01750, A0A7X2XTN4)
  L-glutamate + ATP = L-glutamyl 5-phosphate + ADP [RHEA:14877]
Step 2 of 2: glutamate-5-semialdehyde dehydrogenase (EC 1.2.1.41). Genes: proA (GM612_01745, A0A7X3C2D8)
  L-glutamate 5-semialdehyde + phosphate + NADP(+) = L-glutamyl 5-phosphate + NADPH + H(+) [RHEA:19541]

Sub-pathway: L-proline from L-glutamate 5-semialdehyde
Step 1 of 1: pyrroline-5-carboxylate reductase (EC 1.5.1.2). Genes: proC (GM612_06745, A0A7X3C217)
  L-proline + NAD(+) = (S)-1-pyrroline-5-carboxylate + NADH + 2 H(+) [RHEA:14105]
  L-proline + NADP(+) = (S)-1-pyrroline-5-carboxylate + NADPH + 2 H(+) [RHEA:14109]
